One subsystem of Gut microbiome atlas model msp_1991, a genome-scale metabolic model of unclassified Lachnospiraceae (metagenomic species pangenome msp_1991): 14 reactions.
The model file names no subsystems; reactions are grouped by the subsystem or pathway that their identifiers have in BiGG, VMH, KEGG or MetaCyc, so a group may be only a fragment of its pathway.

reaction | equation | compartment | EC | gene rule | PMID
beta-D-Glucoside glucohydrolase | H2O + CELB -> 2 beta-D-Glucose | cytosol | 3.2.1.21 | - | -
1,4-beta-D-Glucan glucohydrolase | H2O + CELB -> 2 D-Glucose | cytosol | 3.2.1.74, 3.2.1.21 | - | -
alpha,alpha-Trehalose:orthophosphate beta-D-glucosyltransferase | Phosphate + H+ + TRHL <-> D-Glucose + beta-D-Glucose 1-phosphate | cytosol | 2.4.1.64 | - | -
beta-D-Glucose 1-phosphate 1,6-phosphomutase | beta-D-Glucose 1-phosphate <-> beta-D-Glucose 6-phosphate | cytosol | 5.4.2.6 | - | -
Protein-N(pai)-phosphohistidine:sugar N(pai)-phosphotransferase | H+ + Sucrose + Protein N-pros-phosphohistidine -> 6-Phosphosucrose + Protein histidine | cytosol | 2.7.1.69 | - | -
1,4-alpha-D-Glucan:orthophosphate alpha-D-glucosyltransferase | Phosphate + H+ + Starch <-> Glucose-1-phosphate + Amylose | cytosol | 2.4.1.1 | - | -
ATP:alpha-D-glucose-1-phosphate adenyltransferase | ATP + Glucose-1-phosphate <-> PPi + ADPglucose | cytosol | 2.7.7.27 | - | -
Cyclomaltodextrin dextrin-hydrolase (decyclizing) | H2O + Cyclomaltodextrin -> Maltodextrin | cytosol | 3.2.1.54 | - | -
D-Glucoside glucohydrolase | H2O + D-Glucoside -> D-Glucose + ROH | cytosol | 3.2.1.21 | - | -
rxn11965 | H+ + TRHL + Protein N-pros-phosphohistidine -> Trehalose 6-phosphate + Protein histidine | cytosol | 2.7.1.69 | - | -
alpha,alpha-Trehalose-6-phosphate phosphoglucohydrolase | H2O + Trehalose 6-phosphate -> D-Glucose + D-glucose-6-phosphate | cytosol | 3.2.1.122, 3.2.1.93 | - | -
1,4-alpha-D-Glucan maltohydrolase | Starch -> 4 D-Glucose + Maltose | cytosol | 3.2.1.2 | - | -
alpha-D-Glucoside glucohydrolase | H2O + Maltose -> 2 D-Glucose | cytosol | 3.2.1.20 | - | -
Protein-N(pai)-phosphohistidine:sugar N(pai)-phosphotransferase | H+ + Maltose + Protein N-pros-phosphohistidine -> maltose-6-phosphate + Protein histidine | cytosol | 2.7.1.69 | - | -

Subsystem: Starch and sucrose metabolism